# RNA processing > RNA 3'-end processing > mRNA polyadenylation > poly(A) RNA polymerase activity > poly(A) RNA polymerase

Organism: Musa acuminata
Source: MapMan bin assignment (PLAZA 5.0)

Genes assigned to this bin (5):
Ma08_g30370, Ma08_g16820, Ma10_g14130, Ma06_g16380, Ma09_g15660

Identifier: 16.3.1.1.1
Parent bin: RNA processing > RNA 3'-end processing > mRNA polyadenylation > poly(A) RNA polymerase activity
